Organism: Clostridium saccharolyticum WM1, genome GCF_000144625.1 (Clostridia); 6 of 12 orthologous groups of one pathway present.

- MenH, 2-succinyl-6-hydroxy-2,4-cyclohexadiene-1-carboxylate synthase (COG0596; EC 4.2.99.20): CLOSA_RS10660 (WP_013272778.1, 222 aa), CLOSA_RS13540 (WP_013273334.1, 306 aa), CLOSA_RS21300 (WP_013274798.1, 272 aa), CLOSA_RS21520 (WP_013274840.1, 316 aa)
- MenE/FadK, O-succinylbenzoic acid-CoA ligase (COG0318; EC 6.2.1.26): CLOSA_RS13180 (WP_013273267.1, 505 aa), CLOSA_RS15060 (WP_013273623.1, 527 aa), CLOSA_RS19765 (WP_013274505.1, 521 aa)
- FadM, 1,4-dihydroxy-2-naphthoyl-CoA hydrolase (COG0824; EC 3.1.2.28): CLOSA_RS13720 (WP_242647740.1, 104 aa)
- MenA, 1,4-dihydroxy-2-naphthoate polyprenyltransferase (COG1575; EC 2.5.1.74): CLOSA_RS18325 (WP_013274229.1, 315 aa)
- Add, 6-amino-6-deoxyfutalosine deaminase (COG1816; EC 3.5.4.40): CLOSA_RS18095 (WP_013274186.1, 331 aa)
- MtnN, Futalosine hydrolase (COG0775; EC 3.2.2.26): CLOSA_RS00325 (WP_013270798.1, 232 aa)
Not found in this genome: MenF (COG1169), MenD (COG1165), MenC (COG1441), MenB (COG0447), MqnA (COG1427), MqnD (COG2107)

Pathway or system: Menaquinone biosynthesis.
